Organism: Saccharomyces cerevisiae S288C

Components:
RRP14 (Ribosomal RNA-processing protein 14, UniProt P36080)
NOP4 (Nucleolar protein 4, UniProt P37838)

Evidence: machine learning method evidence used in automatic assertion (ECO:0008004)

Complex: Predicted complex NOP4-RRP14
Complex Portal accession: CPX-27786